Arginine and proline metabolism - Cottoperca gobio
KEGG pathway cgob00330
Organism: Cottoperca gobio (Eukaryotes > Animals > Fishes > other Teleostei)
Derived from the reference map by orthology, which does not show that the pathway is active here.
Class: Metabolism > Amino acid metabolism

Proline metabolism (module M00972, complete in this genome):
(1) L-Ornithine <=> L-Glutamate 5-semialdehyde. L-Ornithine + 2-Oxoglutarate <=> L-Glutamate 5-semialdehyde + L-Glutamate (R00667, EC 2.6.1.13). Catalysed by ornithine--oxo-acid transaminase: oat (115024224).
(2) L-Glutamate 5-semialdehyde <=> (S)-1-Pyrroline-5-carboxylate. L-Glutamate 5-semialdehyde <=> (S)-1-Pyrroline-5-carboxylate + H2O (R03314). Non-enzymatic.
(3) (S)-1-Pyrroline-5-carboxylate <=> L-Proline. L-Proline + NAD+ <=> (S)-1-Pyrroline-5-carboxylate + NADH + H+ (R01248, EC 1.5.1.2). Catalysed by pyrroline-5-carboxylate reductase: pycr3 (115007415), pycr1a (115012136), pycr1b (115015672). Alternatively: L-Proline + NADP+ <=> (S)-1-Pyrroline-5-carboxylate + NADPH + H+ (R01251, EC 1.5.1.2). Catalysed by pyrroline-5-carboxylate reductase: pycr3, pycr1a, pycr1b.
(4) L-Proline => (S)-1-Pyrroline-5-carboxylate. L-Proline + Quinone <=> (S)-1-Pyrroline-5-carboxylate + Hydroquinone (R01253, EC 1.5.5.2). Catalysed by proline dehydrogenase: prodhb (115014140), prodha (115017222).

Creatine pathway (module M00047, complete in this genome):
(1) L-Arginine <=> Guanidinoacetate. L-Arginine + Glycine <=> L-Ornithine + Guanidinoacetate (R00565, EC 2.1.4.1). Catalysed by glycine amidinotransferase: gatm (115023491).
(2) Guanidinoacetate => Creatine. S-Adenosyl-L-methionine + Guanidinoacetate <=> S-Adenosyl-L-homocysteine + Creatine (R01883, EC 2.1.1.2). Catalysed by guanidinoacetate N-methyltransferase: gamt (115007149).
(3) Creatine => Phosphocreatine. ATP + Creatine <=> ADP + Phosphocreatine (R01881, EC 2.7.3.2). Catalysed by creatine kinase: ckbb (115004616), 115009763, 115013310, ckmt2a (115016441), ckba (115027028); creatine kinase M-type: ckmb (115017614), ckma (115019392).
(4) Phosphocreatine => Creatinine. Phosphocreatine <=> Creatinine + Orthophosphate (R07420). Non-enzymatic.

Proline biosynthesis, glutamate => proline (module M00015, complete in this genome):
(1) L-Glutamate => L-Glutamyl 5-phosphate. ATP + L-Glutamate <=> ADP + L-Glutamyl 5-phosphate (R00239, EC 2.7.2.11). Catalysed by delta-1-pyrroline-5-carboxylate synthetase: 115019754, aldh18a1 (115025093).
(2) L-Glutamyl 5-phosphate => L-Glutamate 5-semialdehyde. L-Glutamate 5-semialdehyde + Orthophosphate + NADP+ <=> L-Glutamyl 5-phosphate + NADPH + H+ (R03313, EC 1.2.1.41). Catalysed by delta-1-pyrroline-5-carboxylate synthetase: 115019754, aldh18a1.
(3) L-Glutamate 5-semialdehyde <=> (S)-1-Pyrroline-5-carboxylate. L-Glutamate 5-semialdehyde <=> (S)-1-Pyrroline-5-carboxylate + H2O (R03314). Non-enzymatic.
(4) (S)-1-Pyrroline-5-carboxylate <=> L-Proline. Reaction R01251 (pycr3, pycr1a, pycr1b), as in step 3 of module M00972.

Polyamine biosynthesis, arginine => ornithine => putrescine (module M00134, complete in this genome):
(1) L-Arginine => L-Ornithine. L-Arginine + H2O <=> L-Ornithine + Urea (R00551, EC 3.5.3.1). Catalysed by arginase: arg1 (115005212), arg2 (115027491).
(2) L-Ornithine => Putrescine. L-Ornithine <=> Putrescine + CO2 (R00670, EC 4.1.1.17). Catalysed by ornithine decarboxylase: 115011851, odc1 (115027615).

GABA biosynthesis, eukaryotes, putrescine => GABA (module M00135, complete in this genome):
(1) Putrescine => N-Acetylputrescine. Reaction R01156. No gene is listed for this step.
(2) N-Acetylputrescine => N4-Acetylaminobutanal. N-Acetylputrescine + H2O + Oxygen <=> N4-Acetylaminobutanal + Ammonia + Hydrogen peroxide (R04025, EC 1.4.3.4). Catalysed by monoamine oxidase: 115016999, maoa (115026664).
(3) N4-Acetylaminobutanal => 4-Acetamidobutanoate. N4-Acetylaminobutanal + NAD+ + H2O <=> 4-Acetamidobutanoate + NADH + H+ (R05050, EC 1.2.1.3). Catalysed by aldehyde dehydrogenase (NAD+): aldh16a1 (115011875), aldh3a2a (115017701), 115018178, aldh3a2b (115019306); aldehyde dehydrogenase family 9 member A1: aldh9a1a.1 (115006566), aldh9a1b (115022391); aldehyde dehydrogenase family 7 member A1: aldh7a1 (115006729).
(4) 4-Acetamidobutanoate => 4-Aminobutanoate. Reaction R01987. No gene is listed for this step.

Polyamine biosynthesis, arginine => agmatine => putrescine => spermidine (module M00133, partly present):
(1) L-Arginine => Agmatine. Reaction R00566. No gene is listed for this step.
(2) Agmatine => Putrescine. Reaction R01157. No gene is listed for this step.
(3) New starting compound: S-Adenosyl-L-methionine => S-Adenosylmethioninamine. S-Adenosyl-L-methionine + H+ <=> S-Adenosylmethioninamine + CO2 (R00178, EC 4.1.1.50). Catalysed by S-adenosylmethionine decarboxylase: amd1 (115003518).
(4) S-Adenosylmethioninamine + Putrescine => Spermidine. S-Adenosylmethioninamine + Putrescine <=> 5'-Methylthioadenosine + Spermidine (R01920, EC 2.5.1.16). Catalysed by spermidine synthase: srm (115010410).

Further reactions:
L-Arginine => N(omega)-Hydroxyarginine. L-Arginine + Oxygen + NADPH + H+ <=> N(omega)-Hydroxyarginine + NADP+ + H2O (R00558, EC 1.14.13.39). Catalysed by nitric-oxide synthase, brain: nos1 (115014031).
N(omega)-Hydroxyarginine => Nitric oxide. NADPH + 2 N(omega)-Hydroxyarginine + 2 Oxygen + H+ <=> NADP+ + 2 Nitric oxide + 2 L-Citrulline + 2 H2O (R00111, EC 1.14.13.39). Catalysed by nitric-oxide synthase, brain: nos1.
4-Aminobutanoate => 4-Guanidinobutanoate. L-Arginine + 4-Aminobutanoate <=> L-Ornithine + 4-Guanidinobutanoate (R01989, EC 2.1.4.1). Catalysed by glycine amidinotransferase: gatm.
4-Aminobutanoate => Homocarnosine. Homocarnosine + H2O <=> 4-Aminobutanoate + L-Histidine (R01992, EC 3.4.13.18). Catalysed by cytosolic nonspecific dipeptidase: cndp2 (115016153).
Putrescine => 4-Aminobutyraldehyde. Putrescine + Oxygen + H2O <=> 4-Aminobutyraldehyde + Ammonia + Hydrogen peroxide (R01151, EC 1.4.3.22). Catalysed by diamine oxidase: aoc1 (115025641).
4-Aminobutyraldehyde => 4-Aminobutanoate. 4-Aminobutyraldehyde + NADP+ + H2O <=> 4-Aminobutanoate + NADPH + H+ (R01986, EC 1.2.1.3). Catalysed by aldehyde dehydrogenase (NAD+): aldh16a1, aldh3a2a, 115018178, aldh3a2b; aldehyde dehydrogenase family 9 member A1: aldh9a1a.1, aldh9a1b; aldehyde dehydrogenase family 7 member A1: aldh7a1.
4-Aminobutyraldehyde => 4-Aminobutanoate. 4-Aminobutyraldehyde + NAD+ + H2O <=> 4-Aminobutanoate + NADH + H+ (R02549, EC 1.2.1.3). Catalysed by aldehyde dehydrogenase (NAD+): aldh16a1, aldh3a2a, 115018178, aldh3a2b; aldehyde dehydrogenase family 9 member A1: aldh9a1a.1, aldh9a1b; aldehyde dehydrogenase family 7 member A1: aldh7a1.
Putrescine => N-Acetylputrescine. Acetyl-CoA + Putrescine <=> CoA + N-Acetylputrescine (R01154, EC 2.3.1.57). Catalysed by diamine N-acetyltransferase: 115004701, 115018926, 115019323, 115023401.
S-Adenosylmethioninamine + Spermidine => Spermine. S-Adenosylmethioninamine + Spermidine <=> 5'-Methylthioadenosine + Spermine (R02869, EC 2.5.1.22). Catalysed by spermine synthase: 115013944, sms (115019225).
Spermine => Spermidine. Spermine + Oxygen + H2O <=> Spermidine + 3-Aminopropanal + Hydrogen peroxide (R09076, EC 1.5.3.16). Catalysed by spermine oxidase: smox (115010284).
L-Proline => Hydroxyproline. L-Proline + 2-Oxoglutarate + Oxygen <=> Hydroxyproline + Succinate + CO2 (R01252, EC 1.14.11.2). Catalysed by prolyl 4-hydroxylase: 115005211, p4ha3 (115017761), p4ha2 (115018846), p4ha1b (115020353).
Hydroxyproline => L-1-Pyrroline-3-hydroxy-5-carboxylate. Hydroxyproline + Quinone <=> L-1-Pyrroline-3-hydroxy-5-carboxylate + Hydroquinone (R03295, EC 1.5.5.3). Catalysed by hydroxyproline dehydrogenase: prodh2 (115024870).
L-1-Pyrroline-3-hydroxy-5-carboxylate => Hydroxyproline. Hydroxyproline + NAD+ <=> L-1-Pyrroline-3-hydroxy-5-carboxylate + NADH + H+ (R03291, EC 1.5.1.2). Catalysed by pyrroline-5-carboxylate reductase: pycr3, pycr1a, pycr1b.
L-1-Pyrroline-3-hydroxy-5-carboxylate => Hydroxyproline. Hydroxyproline + NADP+ <=> L-1-Pyrroline-3-hydroxy-5-carboxylate + NADPH + H+ (R03293, EC 1.5.1.2). Catalysed by pyrroline-5-carboxylate reductase: pycr3, pycr1a, pycr1b.
L-erythro-4-Hydroxyglutamate => (4R)-4-Hydroxy-2-oxoglutarate. L-erythro-4-Hydroxyglutamate + 2-Oxoglutarate <=> (4R)-4-Hydroxy-2-oxoglutarate + L-Glutamate (R05052, EC 2.6.1.1). Catalysed by aspartate aminotransferase, cytoplasmic: got1l1 (115013666), got1 (115020030); aspartate aminotransferase, mitochondrial: got2 (115005117).
D-Proline => 1-Pyrroline-2-carboxylate. D-Proline + Oxygen <=> 1-Pyrroline-2-carboxylate + Hydrogen peroxide (R02894, EC 1.4.3.3). Catalysed by D-amino-acid oxidase: dao (115013833).
Peptide => L-Proline. Peptide + H2O <=> L-Proline + Peptide (R00135, EC 3.4.11.5). Catalysed by cytosol aminopeptidase: lap3 (115010470).
trans-3-Hydroxy-L-proline => 1-Pyrroline-2-carboxylate. trans-3-Hydroxy-L-proline <=> 1-Pyrroline-2-carboxylate + H2O (R04374, EC 4.2.1.77). Catalysed by trans-L-3-hydroxyproline dehydratase: l3hypdh (115028812).

Modules complete in this genome:
Polyamine biosynthesis, arginine => ornithine => putrescine (M00134)
GABA biosynthesis, eukaryotes, putrescine => GABA (M00135)
Creatine pathway (M00047)
Proline biosynthesis, glutamate => proline (M00015)
Proline metabolism (M00972)
